Organism: Cyanidioschyzon merolae
Source: MapMan bin assignment (Mercator4 X4, Ensembl Plants 39)

Large subunit proteome (9):
CYME_CMC132C CYME_CMF065C CYME_CMH286C CYME_CMI055C CYME_CMJ183C CYME_CMJ238C CYME_CMN112C CYME_CMR179C CYME_CMT508C

Small subunit proteome (6):
- CYME_CMB032C (chloroplast ribosomal protein S21 precursor)
- CYME_CMG062C (mitochondrial ribosomal protein S16, precursor)
- CYME_CMT330C (mitochondrial ribosomal protein S2, mitochondrial precursor)
- CYME_CMT544C (mitochondrial ribosomal protein S16, precursor)
- rps10 (30S ribosomal protein S10)
- rps13 (30S ribosomal protein S13)

MapMan bin: Protein biosynthesis > organelle translation machineries > mitochondrial ribosome
Identifier: 17.6.1
Parent bin: Protein biosynthesis > organelle translation machineries
Child terms with annotated genes: Protein biosynthesis > organelle translation machineries > mitochondrial ribosome > large subunit proteome (9); Protein biosynthesis > organelle translation machineries > mitochondrial ribosome > small subunit proteome (6)
